Pathway: Epithelial cell signaling in Helicobacter pylori infection - Gracilinanus agilis (agile gracile opossum)
KEGG pathway gas05120
Organism: Gracilinanus agilis (agile gracile opossum) (Eukaryotes > Animals > Mammals > Didelphimorphia)
Genes are placed on KEGG's reference pathway by orthology. The organism may not use every step.
Class: Human Diseases > Infectious disease: bacterial

Two major virulence factors of H. pylori are the vacuolating cytotoxin (VacA) and the cag type-IV secretion system (T4SS) and its translocated effector protein, cytotoxin-associated antigen A (CagA). VacA binds to lipid rafts and glycosylphosphatidylinositol-anchored proteins (GPI-APs) of the target cell membrane. After insertion into the plasma membrane, VacA channels are endocytosed and eventually reach late endosomal compartments, increasing their permeability to anions with enhancement of the electrogenic vacuolar ATPase (v-ATPase) proton pump. In the presence of weak bases, osmotically active acidotropic ions will accumulate in the endosomes. This leads to water influx and vesicle swelling, an essential step in vacuole formation. In addition, it is reported that the VacA cleavage product binds to the tyrosine phosphatase receptor zeta (Ptprz) on epithelial cells and the induced signaling leads to the phosphorylation of the G protein-coupled receptor kinase-interactor 1 (Git1) and induces ulcerogenesis in mice. The other virulence factor cag T4SS mediates the translocation of the effector protein CagA, which is subsequently phosphorylated by a Src kinase. Phosphorylated CagA interacts with the protein tyrosine phosphatase SHP-2, thus stimulating its phosphatase activity. Activated SHP-2 is able to induce MAPK signalling through Ras/Raf-dependent and -independent mechanisms. Deregulation of this pathway by CagA may lead to abnormal proliferation and movement of gastric epithelial cells.

Interactions and regulation (reference wiring, genes placed by orthology):
  F11R/JAM2/JAM3 binds TJP1.
  ADAM17 activates HBEGF.
  HBEGF activates EGFR.
  123252152 [IL8] activates CXCR1/CXCR2.
  CXCR1/CXCR2 acts indirectly on ADAM10/123232128 [ADAM10].
  ADAM10/123232128 [ADAM10] activates HBEGF.
  CSK inhibits SRC/LYN.
  PAK1 activates MAP3K14.
  PAK1 acts indirectly on MAP2K4 (phosphorylation).
  MAP3K14 activates the complex of CHUK + IKBKG + IKBKB by phosphorylation.
  MAP2K4 activates MAPK9/MAPK8/MAPK10 by phosphorylation.
  MAPK9/MAPK8/MAPK10 activates JUN.
  JUN induces expression of 123252152 [IL8] and 123251660 [CXCL1_2_3].
  CHUK phosphorylates NFKBIA.
  NFKBIA dissociates from NFKB1/RELA.
  NFKB1/RELA induces expression of 123246769 [CCL5], 123251660 [CXCL1_2_3] and 123252152 [IL8].
  IKBKB phosphorylates NFKBIA.
  MAPK13 group (MAPK13, MAPK14, MAPK11, MAPK12) induces expression of 123252152 [IL8] and 123251660 [CXCL1_2_3].
  NOD1 acts indirectly on NFKB1/RELA.
  ATP6V1H group (ATP6V1H, ATP6V1A, ATP6V0D2, ATP6V0D1, ATP6V1B1, ATP6V1B2, ATP6V1C2, ATP6V1C1, ATP6V1D, ATP6V1E1, ATP6V1F, ATP6V1G1, ATP6V1G3, ATP6V1G2, ATP6V0E1, ATP6V0E2, ATP6V0A2, ATP6V0A1, ATP6V0A4, TCIRG1, ATP6V0C, ATP6V0B, ATP6AP1, 123232085 [ATPeV0D], 123239708 [ATPeV1C], 123252548 [ATPeV1C], 123254032 [ATPeV1C], 123234917 [ATPeV1E], 123235715 [ATPeV1F], 123241857 [ATPeV0C], 123251903 [ATPeV0C], 123236538 [ATPeVS1], 123240974 [ATPeVS1], 123249635 [ATPeVS1], 123249834 [ATPeVS1]) is linked to H+ (relation type not given).

Genes:
  PLCG1 (123237416): 1-phosphatidylinositol 4,5-bisphosphate phosphodiesterase gamma-1 isoform X1 [K01116; EC 3.1.4.11]
  ATP6V1H (123239030): V-type proton ATPase subunit H [K02144]
  ATP6V1A (123239493): V-type proton ATPase catalytic subunit A [K02145; EC 7.1.2.2]
  ATP6V0D2 (123231871): V-type proton ATPase subunit d 2 [K02146]
  123232085: V-type H+-transporting ATPase subunit d [K02146]
  ATP6V0D1 (123236795): V-type proton ATPase subunit d 1 [K02146]
  ATP6V1B1 (123236664): V-type proton ATPase subunit B, kidney isoform [K02147]
  ATP6V1B2 (123236969): V-type proton ATPase subunit B, brain isoform [K02147]
  ATP6V1C2 (123237035): V-type proton ATPase subunit C 2 isoform X1 [K02148]
  123239708: V-type H+-transporting ATPase subunit C [K02148]
  ATP6V1C1 (123241001): V-type proton ATPase subunit C 1 [K02148]
  123252548: V-type H+-transporting ATPase subunit C [K02148]
  123254032: V-type H+-transporting ATPase subunit C [K02148]
  ATP6V1D (123237724): V-type proton ATPase subunit D [K02149]
  123234917: V-type H+-transporting ATPase subunit E [K02150]
  ATP6V1E1 (123248936): V-type proton ATPase subunit E 1 [K02150]
  123235715: V-type H+-transporting ATPase subunit F [K02151]
  ATP6V1F (123249061): V-type proton ATPase subunit F [K02151]
  ATP6V1G1 (123235398): V-type proton ATPase subunit G 1 isoform X1 [K02152]
  ATP6V1G3 (123244660): V-type proton ATPase subunit G 3 [K02152]
  ATP6V1G2 (123245106): V-type proton ATPase subunit G 2 isoform X1 [K02152]
  ATP6V0E1 (123237490): V-type proton ATPase subunit e 1 [K02153]
  ATP6V0E2 (123248622): V-type proton ATPase subunit e 2 [K02153]
  ATP6V0A2 (123244599): V-type proton ATPase 116 kDa subunit a2 [K02154]
  ATP6V0A1 (123245007): V-type proton ATPase 116 kDa subunit a1 [K02154]
  ATP6V0A4 (123250345): V-type proton ATPase 116 kDa subunit a [K02154]
  TCIRG1 (123250936): V-type proton ATPase 116 kDa subunit a3 [K02154]
  ATP6V0C (123230870): V-type proton ATPase 16 kDa proteolipid subunit [K02155]
  123241857: V-type H+-transporting ATPase 16kDa proteolipid subunit [K02155]
  123251903: V-type H+-transporting ATPase 16kDa proteolipid subunit [K02155]
  123232391: caspase-3-like [K02187; EC 3.4.22.56]
  CASP3 (123251682): caspase-3 [K02187; EC 3.4.22.56]
  123251883: caspase-3-like [K02187; EC 3.4.22.56]
  123252074: caspase-3-like [K02187; EC 3.4.22.56]
  123255551: caspase-3-like [K02187; EC 3.4.22.56]
  NFKB1 (123252239): nuclear factor NF-kappa-B p105 subunit [K02580]
  ATP6V0B (123243999): V-type proton ATPase 21 kDa proteolipid subunit isoform X1 [K03661]
  123236538: V-type H+-transporting ATPase S1 subunit [K03662]
  123240974: V-type H+-transporting ATPase S1 subunit [K03662]
  123249635: V-type H+-transporting ATPase S1 subunit [K03662]
  123249834: V-type H+-transporting ATPase S1 subunit [K03662]
  ATP6AP1 (123254020): V-type proton ATPase subunit S1 [K03662]
  CXCR1 (123240138): C-X-C chemokine receptor type 1 [K04175]
  EGFR (123247456): epidermal growth factor receptor [K04361; EC 2.7.10.1]
  RAC1 (123234292): ras-related C3 botulinum toxin substrate 1 isoform X1 [K04392]
  123238976: cell division control protein 42 homolog [K04393]
  CDC42 (123240362): cell division control protein 42 homolog isoform X1 [K04393]
  123241296: cell division control protein 42 homolog [K04393]
  123249295: cell division control protein 42 homolog [K04393]
  PAK1 (123240520): serine/threonine-protein kinase PAK 1 isoform X1 [K04409; EC 2.7.11.1]
  MAP2K4 (123247702): dual specificity mitogen-activated protein kinase kinase 4 isoform X1 [K04430; EC 2.7.12.2]
  MAPK9 (123237465): mitogen-activated protein kinase 9 isoform X1 [K04440; EC 2.7.11.24]
  MAPK8 (123238271): mitogen-activated protein kinase 8 [K04440; EC 2.7.11.24]
  MAPK10 (123251179): mitogen-activated protein kinase 10 isoform X1 [K04440; EC 2.7.11.24]
  MAPK13 (123243860): mitogen-activated protein kinase 13 [K04441; EC 2.7.11.24]
  MAPK14 (123245414): mitogen-activated protein kinase 14 isoform X1 [K04441; EC 2.7.11.24]
  MAPK11 (123248655): mitogen-activated protein kinase 11 isoform X1 [K04441; EC 2.7.11.24]
  MAPK12 (123250672): mitogen-activated protein kinase 12 isoform X1 [K04441; EC 2.7.11.24]
  JUN (123247656): transcription factor AP-1 isoform X1 [K04448]
  MAP3K14 (123243674): mitogen-activated protein kinase kinase kinase 14 [K04466; EC 2.7.11.25]
  CHUK (123236476): inhibitor of nuclear factor kappa-B kinase subunit alpha [K04467; EC 2.7.11.10]
  NFKBIA (123235754): NF-kappa-B inhibitor alpha [K04734]
  RELA (123251290): transcription factor p65 isoform X1 [K04735]
  CXCR2 (123240137): C-X-C chemokine receptor type 2 [K05050]
  MET (123250354): hepatocyte growth factor receptor [K05099; EC 2.7.10.1]
  123251660: LOW QUALITY PROTEIN: growth-regulated alpha protein-like [K05505]
  TJP1 (123238071): tight junction protein 1 [K05701]
  SRC (123237408): proto-oncogene tyrosine-protein kinase Src isoform X1 [K05704; EC 2.7.10.2]
  CSK (123234345): tyrosine-protein kinase CSK [K05728; EC 2.7.10.4]
  LYN (123238979): tyrosine-protein kinase Lyn [K05854; EC 2.7.10.2]
  PLCG2 (123237042): 1-phosphatidylinositol 4,5-bisphosphate phosphodiesterase gamma-2 [K05859; EC 3.1.4.11]
  ADAM17 (123237029): disintegrin and metalloproteinase domain-containing protein 17 [K06059; EC 3.4.24.86]
  F11R (123247033): junctional adhesion molecule A [K06089]
  123232128: disintegrin and metalloproteinase domain-containing protein 10-like [K06704; EC 3.4.24.81]
  ADAM10 (123238019): disintegrin and metalloproteinase domain-containing protein 10 [K06704; EC 3.4.24.81]
  JAM2 (123242476): junctional adhesion molecule B isoform X1 [K06735]
  JAM3 (123240624): junctional adhesion molecule 3 [K06785]
  IKBKB (123233417): inhibitor of nuclear factor kappa-B kinase subunit beta [K07209; EC 2.7.11.10]
  IKBKG (123253779): NF-kappa-B essential modulator [K07210]
  123243044: tyrosine-protein phosphatase non-receptor type 11-like [K07293; EC 3.1.3.48]
  PTPN11 (123256872): tyrosine-protein phosphatase non-receptor type 11 [K07293; EC 3.1.3.48]
  PTPRZ1 (123249954): receptor-type tyrosine-protein phosphatase zeta [K08114; EC 3.1.3.48]
  HBEGF (123237560): heparin-binding EGF-like growth factor [K08523]
  NOD1 (123250461): nucleotide-binding oligomerization domain-containing protein 1 [K08727]
  123252152: interleukin-8-like [K10030]
  123246769: C-C motif chemokine 5-like [K12499]
